Organism: Vicia faba var. faba

Inferred computationally, by protein orthology, from the curated rice pathway; names of forms and residue numbers follow that pathway's proteins.

Steps:

(1) Pyridoxal kinase
Reaction: ATP + PXL => ADP + PXLP
Takes place in: cytosol
Catalysed by: Vfaba.Hedin2.R1.1g240840, pyridoxal kinase activity (EC 2.7.1.35)
Where:
  PXL = pyridoxal
  PXLP = pyridoxal 5'-phosphate(2-)

Genes (1): Vfaba.Hedin2.R1.1g240840

Pathway: Pyridoxamine anabolism
Plant Reactome R-VFA-1119303

Parent pathway: Cofactor biosyntheses